Fatty acid beta-oxidation in Planktosalinus lacus

Class: Lipid metabolism. Proteins placed by automatic annotation (unreviewed entries).

Member: 3-hydroxyacyl-CoA dehydrogenase (EC 1.1.1.35). Genes: GCM10011312_07120 (A0A8J2V8I1)
  a (3S)-3-hydroxyacyl-CoA + NAD(+) = a 3-oxoacyl-CoA + NADH + H(+) [RHEA:22432]
